# Autophagy - other - Bubalus bubalis (water buffalo)
KEGG pathway bbub04136
Organism: Bubalus bubalis (water buffalo) (Eukaryotes > Animals > Mammals > Artiodactyla)
Genes are placed on KEGG's reference pathway by orthology. The organism may not use every step.
Class: Cellular Processes > Transport and catabolism

Autophagy is a degradative pathway for the removal of cytoplasmic materials in eukaryotic cells, and is characterized by the formation of a double-membrane structure called the autophagosome, either in a housekeeping capacity or during stress and senescence. The process of autophagy could be divided into several stages: induction, vesicle nucleation, elongation and closure, and fusion and digestion. Most essential autophagic machineries are conserved throughout eukaryotes (see map04140 for animals and map04138 for fungi). This map is for other eukaryotes including plants and protists, where autophagy related genes (ATGs) play similar roles in the life cycle. However, autophagy has been relatively less studied in lower eukaryotes.

## Interactions and regulation (reference wiring, genes placed by orthology)
* Key: -> activation, -| inhibition, => induced expression, =| repressed expression, --- binding, -+- dissociation, ..> indirect effect, -/- lost interaction, ... state change.
* RPTOR --- MTOR
* MTOR --- MLST8
* the complex of RPTOR + MTOR + MLST8 -| the complex of ULK2 + ATG13 + ATG101 (phosphorylation)
* the complex of RPTOR + MTOR + MLST8 -> IGBP1/112577609 [IGBP1]
* IGBP1/112577609 [IGBP1] -> PPP2CB/PPP2CA
* PPP2CB/PPP2CA -| the complex of ULK2 + ATG13 + ATG101 (dephosphorylation)
* ULK2 -> ATG13
* ATG13 --- ATG101
* PIK3C3 -> 1-Phosphatidyl-D-myo-inositol (phosphorylation)
* ATG10 -> ATG12
* ATG5 --- ATG12
* ATG16L1 --- the complex of ATG12 + ATG5
* the complex of ATG16L1 + ATG12 + ATG5 -> GABARAPL2/GABARAPL1/GABARAP (indirect effect)
* the complex of ATG16L1 + ATG12 + ATG5 -> ATG3
* ATG3 -> GABARAPL2/GABARAPL1/GABARAP
* ATG4C group (ATG4C, ATG4D, ATG4A, ATG4B) -> GABARAPL2/GABARAPL1/GABARAP
* ATG4C group -| the complex of GABARAPL2/GABARAPL1/GABARAP + Phosphatidylethanolamine
* ATG7 -> ATG12; GABARAPL2/GABARAPL1/GABARAP

## Genes
* PIK3C3 (102404618): phosphatidylinositol 3-kinase catalytic subunit type 3 isoform X1 [K00914; EC 2.7.1.137]
* PPP2CB (102398465): serine/threonine-protein phosphatase 2A catalytic subunit beta isoform [K04382; EC 3.1.3.16]
* PPP2CA (102407460): serine/threonine-protein phosphatase 2A catalytic subunit alpha isoform [K04382; EC 3.1.3.16]
* MTOR (102407977): serine/threonine-protein kinase mTOR [K07203; EC 2.7.11.1]
* RPTOR (102412399): regulatory-associated protein of mTOR isoform X1 [K07204]
* MLST8 (102415341): target of rapamycin complex subunit LST8 isoform X2 [K08266]
* ULK2 (102397685): serine/threonine-protein kinase ULK2 isoform X6 [K08269; EC 2.7.11.1]
* ATG13 (102412504): autophagy-related protein 13 isoform X6 [K08331]
* PIK3R4 (102401715): phosphoinositide 3-kinase regulatory subunit 4 [K08333; EC 2.7.11.1]
* BECN2 (102393899): beclin-2 [K08334]
* BECN1 (102406464): beclin-1 isoform X1 [K08334]
* ATG12 (102405788): ubiquitin-like protein ATG12 [K08336]
* ATG7 (102402138): ubiquitin-like modifier-activating enzyme ATG7 isoform X5 [K08337]
* ATG5 (102413357): autophagy protein 5 isoform X4 [K08339]
* GABARAPL2 (102399262): gamma-aminobutyric acid receptor-associated protein-like 2 isoform X3 [K08341]
* GABARAPL1 (102409744): gamma-aminobutyric acid receptor-associated protein-like 1 [K08341]
* GABARAP (102409842): GABA(A) receptor-associated protein [K08341]
* ATG4C (102389714): cysteine protease ATG4C isoform X2 [K08342; EC 3.4.22.-]
* ATG4D (102407375): cysteine protease ATG4D [K08342; EC 3.4.22.-]
* ATG4A (102409603): cysteine protease ATG4A isoform X2 [K08342; EC 3.4.22.-]
* ATG4B (102416001): cysteine protease ATG4B isoform X2 [K08342; EC 3.4.22.-]
* ATG3 (102389619): ubiquitin-like-conjugating enzyme ATG3 [K08343]
* IGBP1 (102390842): immunoglobulin-binding protein 1 isoform X3 [K17606]
* 112577609: immunoglobulin-binding protein 1 [K17606]
* ATG10 (102404431): ubiquitin-like-conjugating enzyme ATG10 isoform X1 [K17888]
* ATG16L1 (102393091): autophagy-related protein 16-1 isoform X3 [K17890]
* ATG2B (102392945): autophagy-related protein 2 homolog B isoform X1 [K17906]
* ATG2A (102414670): autophagy-related protein 2 homolog A isoform X2 [K17906]
* ATG9B (102409658): autophagy-related protein 9B isoform X2 [K17907]
* WIPI1 (102391221): WD repeat domain phosphoinositide-interacting protein 1 [K17908]
* WIPI2 (102411428): WD repeat domain phosphoinositide-interacting protein 2 isoform X1 [K17908]
* ATG101 (102392960): autophagy-related protein 101 [K19730]
